Phenylalanine, tyrosine and tryptophan biosynthesis - Rhodovulum sp. P5
KEGG pathway rhc00400
Organism: Rhodovulum sp. P5 (Prokaryotes > Bacteria > Alphaproteobacteria > Rhodovulum)
Genes are placed on KEGG's reference pathway by orthology. The organism may not use every step.
Class: Metabolism > Amino acid metabolism

Shikimate pathway, phosphoenolpyruvate + erythrose-4P => chorismate (module M00022, complete in this genome)
1) Phosphoenolpyruvate + D-Erythrose 4-phosphate => 2-Dehydro-3-deoxy-D-arabino-heptonate 7-phosphate. Phosphoenolpyruvate + D-Erythrose 4-phosphate + H2O <=> 2-Dehydro-3-deoxy-D-arabino-heptonate 7-phosphate + Orthophosphate (R01826, EC 2.5.1.54). Catalysed by 3-deoxy-7-phosphoheptulonate synthase: RGUI_0298.
2) 2-Dehydro-3-deoxy-D-arabino-heptonate 7-phosphate => 3-Dehydroquinate. 2-Dehydro-3-deoxy-D-arabino-heptonate 7-phosphate <=> 3-Dehydroquinate + Orthophosphate (R03083, EC 4.2.3.4). Catalysed by 3-dehydroquinate synthase: RGUI_0983.
3) 3-Dehydroquinate <=> 3-Dehydroshikimate. 3-Dehydroquinate <=> 3-Dehydroshikimate + H2O (R03084, EC 4.2.1.10). Catalysed by 3-dehydroquinate dehydratase II: RGUI_2909.
4) 3-Dehydroshikimate <=> Shikimate. Shikimate + NADP+ <=> 3-Dehydroshikimate + NADPH + H+ (R02413, EC 1.1.1.25). Catalysed by shikimate dehydrogenase: RGUI_2458.
5) Shikimate => Shikimate 3-phosphate. ATP + Shikimate <=> ADP + Shikimate 3-phosphate (R02412, EC 2.7.1.71). Catalysed by shikimate kinase: RGUI_0984.
6) Shikimate 3-phosphate <=> 5-O-(1-Carboxyvinyl)-3-phosphoshikimate. Phosphoenolpyruvate + Shikimate 3-phosphate <=> Orthophosphate + 5-O-(1-Carboxyvinyl)-3-phosphoshikimate (R03460, EC 2.5.1.19). Catalysed by 3-phosphoshikimate 1-carboxyvinyltransferase: RGUI_0548.
7) 5-O-(1-Carboxyvinyl)-3-phosphoshikimate => Chorismate. 5-O-(1-Carboxyvinyl)-3-phosphoshikimate <=> Chorismate + Orthophosphate (R01714, EC 4.2.3.5). Catalysed by chorismate synthase: RGUI_2667.

Tryptophan biosynthesis, chorismate => tryptophan (module M00023, complete in this genome)
1) Chorismate => Anthranilate. Chorismate + Ammonia <=> Anthranilate + Pyruvate + H2O (R00985, EC 4.1.3.27). Catalysed by anthranilate synthase component I: RGUI_1494; anthranilate synthase component II: RGUI_0397. Alternatively: Chorismate + L-Glutamine <=> Anthranilate + Pyruvate + L-Glutamate (R00986, EC 4.1.3.27). Catalysed by anthranilate synthase component I: RGUI_1494; anthranilate synthase component II: RGUI_0397.
2) Anthranilate <=> N-(5-Phospho-D-ribosyl)anthranilate. N-(5-Phospho-D-ribosyl)anthranilate + Diphosphate <=> Anthranilate + 5-Phospho-alpha-D-ribose 1-diphosphate (R01073, EC 2.4.2.18). Catalysed by anthranilate phosphoribosyltransferase: RGUI_0398.
3) N-(5-Phospho-D-ribosyl)anthranilate <=> 1-(2-Carboxyphenylamino)-1-deoxy-D-ribulose 5-phosphate (R03509, EC 5.3.1.24). Catalysed by phosphoribosylanthranilate isomerase: RGUI_0542, RGUI_1672.
4) 1-(2-Carboxyphenylamino)-1-deoxy-D-ribulose 5-phosphate <=> Indoleglycerol phosphate. 1-(2-Carboxyphenylamino)-1-deoxy-D-ribulose 5-phosphate <=> Indoleglycerol phosphate + CO2 + H2O (R03508, EC 4.1.1.48). Catalysed by indole-3-glycerol phosphate synthase: RGUI_0400.
5) Indoleglycerol phosphate <=> L-Tryptophan. L-Serine + Indoleglycerol phosphate <=> L-Tryptophan + D-Glyceraldehyde 3-phosphate + H2O (R02722, EC 4.2.1.20). Catalysed by tryptophan synthase alpha chain: RGUI_1468; tryptophan synthase beta chain: RGUI_0540; tryptophan synthase beta chain: RGUI_2433.

Phenylalanine biosynthesis, chorismate => phenylpyruvate => phenylalanine (module M00024, complete in this genome)
1) Chorismate <=> Prephenate (R01715, EC 5.4.99.5). Catalysed by chorismate mutase: RGUI_2966.
2) Prephenate => Phenylpyruvate. Prephenate <=> Phenylpyruvate + H2O + CO2 (R01373, EC 4.2.1.51). Catalysed by prephenate dehydratase: RGUI_1258.
3) Phenylpyruvate <=> L-Phenylalanine. L-Phenylalanine + 2-Oxoglutarate <=> Phenylpyruvate + L-Glutamate (R00694, EC 2.6.1.1, 2.6.1.57, 2.6.1.9). Catalysed by aspartate aminotransferase: RGUI_3365; histidinol-phosphate aminotransferase: RGUI_1422, RGUI_3796; aromatic-amino-acid transaminase: RGUI_3348.

Tyrosine biosynthesis, chorismate => arogenate => tyrosine (module M00040, complete in this genome)
1) Chorismate <=> Prephenate. Reaction R01715 (RGUI_2966), as in step 1 of module M00024.
2) Prephenate => L-Arogenate. Oxaloacetate + L-Arogenate <=> L-Aspartate + Prephenate (R01731, EC 2.6.1.57). Catalysed by aromatic-amino-acid transaminase: RGUI_3348.
3) L-Arogenate => L-Tyrosine. L-Arogenate + NAD+ <=> L-Tyrosine + CO2 + NADH + H+ (R00732, EC 1.3.1.43). Catalysed by cyclohexadieny/prephenate dehydrogenase: RGUI_1421.

Tyrosine biosynthesis, chorismate => HPP => tyrosine (module M00025, partly present)
1) Chorismate <=> Prephenate. Reaction R01715 (RGUI_2966), as in step 1 of module M00024.
2) Prephenate <=> 3-(4-Hydroxyphenyl)pyruvate. Prephenate + NAD+ <=> 3-(4-Hydroxyphenyl)pyruvate + CO2 + NADH + H+ (R01728, EC 1.3.1.12). Catalysed by cyclohexadieny/prephenate dehydrogenase: RGUI_1421.
3) 3-(4-Hydroxyphenyl)pyruvate <=> L-Tyrosine. L-Tyrosine + 2-Oxoglutarate <=> 3-(4-Hydroxyphenyl)pyruvate + L-Glutamate (R00734, EC 2.6.1.1, 2.6.1.57, 2.6.1.9). Catalysed by aspartate aminotransferase: RGUI_3365; histidinol-phosphate aminotransferase: RGUI_1422, RGUI_3796; aromatic-amino-acid transaminase: RGUI_3348.

Further reactions
  L-Arogenate => L-Phenylalanine. L-Arogenate <=> L-Phenylalanine + H2O + CO2 (R00691, EC 4.2.1.51). Catalysed by prephenate dehydratase: RGUI_1258.
  Shikimate <=> 3-Dehydroshikimate. Shikimate + NAD+ <=> 3-Dehydroshikimate + NADH + H+ (R06847, EC 1.1.1.24). Catalysed by quinate/shikimate dehydrogenase (NAD+): RGUI_2714.
  Indoleglycerol phosphate <=> Indole. Indoleglycerol phosphate <=> Indole + D-Glyceraldehyde 3-phosphate (R02340, EC 4.2.1.20). Catalysed by tryptophan synthase alpha chain: RGUI_1468; tryptophan synthase beta chain: RGUI_0540; tryptophan synthase beta chain: RGUI_2433.
  Indole => L-Tryptophan. L-Serine + Indole <=> L-Tryptophan + H2O (R00674, EC 4.2.1.20). Catalysed by tryptophan synthase alpha chain: RGUI_1468; tryptophan synthase beta chain: RGUI_0540; tryptophan synthase beta chain: RGUI_2433.
  Quinate <=> 3-Dehydroquinate. Quinate + NAD+ <=> 3-Dehydroquinate + NADH + H+ (R01872, EC 1.1.1.24). Catalysed by quinate/shikimate dehydrogenase (NAD+): RGUI_2714.

Modules complete in this genome
  Shikimate pathway, phosphoenolpyruvate + erythrose-4P => chorismate (M00022)
  Tryptophan biosynthesis, chorismate => tryptophan (M00023)
  Phenylalanine biosynthesis, chorismate => phenylpyruvate => phenylalanine (M00024)
  Tyrosine biosynthesis, chorismate => arogenate => tyrosine (M00040)
